A KEGG organism pathway
Organism: Methylocystis sp. MJC1 (Prokaryotes > Bacteria > Alphaproteobacteria > Methylocystis)
Derived from the reference map by orthology, which does not show that the pathway is active here.
Only part of this genome's gene assignments is listed here.

Reactions
  1D-myo-Inositol 3-phosphate => myo-Inositol. 1D-myo-Inositol 3-phosphate + H2O <=> myo-Inositol + Orthophosphate (R01187, EC 3.1.3.25). Catalysed by myo-inositol-1(or 4)-monophosphatase: OGR47_04815, OGR47_08440.
  1-Phosphatidyl-D-myo-inositol => Inositol 1-phosphate. 1-Phosphatidyl-D-myo-inositol + H2O <=> Inositol 1-phosphate + 1,2-Diacyl-sn-glycerol (R03332, EC 3.1.4.3). Catalysed by phospholipase C: OGR47_04845.
  Inositol 1-phosphate => myo-Inositol. Inositol 1-phosphate + H2O <=> myo-Inositol + Orthophosphate (R01185, EC 3.1.3.25). Catalysed by myo-inositol-1(or 4)-monophosphatase: OGR47_04815, OGR47_08440.
  3-Oxopropanoate => Acetyl-CoA. 3-Oxopropanoate + CoA + NAD+ <=> Acetyl-CoA + CO2 + NADH + H+ (R00705, EC 1.2.1.18, 1.2.1.27). Catalysed by malonate-semialdehyde dehydrogenase (acetylating) / methylmalonate-semialdehyde dehydrogenase: OGR47_15605.
  3-Oxopropanoate => Acetyl-CoA. 3-Oxopropanoate + CoA + NADP+ <=> Acetyl-CoA + CO2 + NADPH + H+ (R00706, EC 1.2.1.18). Catalysed by malonate-semialdehyde dehydrogenase (acetylating) / methylmalonate-semialdehyde dehydrogenase: OGR47_15605.
  Glycerone phosphate => D-Glyceraldehyde 3-phosphate. D-Glyceraldehyde 3-phosphate <=> Glycerone phosphate (R01015, EC 5.3.1.1). Catalysed by triosephosphate isomerase (TIM): tpiA (OGR47_08170).
  myo-Inositol 4-phosphate => myo-Inositol. myo-Inositol 4-phosphate + H2O <=> myo-Inositol + Orthophosphate (R01186, EC 3.1.3.25). Catalysed by myo-inositol-1(or 4)-monophosphatase: OGR47_04815, OGR47_08440.

Name of this pathway: Inositol phosphate metabolism - Methylocystis sp. MJC1
KEGG pathway memc00562
Class: Metabolism > Carbohydrate metabolism
